Organism: Candidatus Falkowbacteria bacterium, genome GCA_016699775.1 (Other_Bacteria); 1 of 20 orthologous groups of one pathway present.

- GuaA1, GMP synthase, glutamine amidotransferase domain (COG0518; EC 6.3.5.2): IPN41_04440 (QQS60328.1, 354 aa)
Not found in this genome: PurF (COG0034), PurD (COG0151), PurN (COG0299), PurT (COG0027), PurU (COG0788), PurL1 (COG0046), PurL2 (COG0047), PurS (COG1828), PurM (COG0150), PurK (COG0026), PurE (COG0041), PurC (COG0152), PurB (COG0015), PurH (COG0138), PurP (COG1759), PurO (COG3363), PurA (COG0104), GuaB (COG0516), GuaA2 (COG0519)

Pathway or system: Purine biosynthesis.
